Dimethylallyl diphosphate biosynthesis in Bucorvus abyssinicus

Class: Isoprenoid biosynthesis. Proteins placed by automatic annotation (unreviewed entries).

Sub-pathway: dimethylallyl diphosphate from isopentenyl diphosphate
Step 1 of 1: isopentenyl-diphosphate Delta-isomerase (EC 5.3.3.2). Genes: Idi1 (BUCABY_R05454, A0A7K4YG09)
  isopentenyl diphosphate = dimethylallyl diphosphate [RHEA:23284]
